Carbohydrate-active enzymes of one genome, by CAZy family (locus or protein name [GenBank protein]).
Glycoside Hydrolases (GH) in 16 proteins; GlycosylTransferases (GT) in 30 proteins; Carbohydrate Esterases (CE) in 1 proteins; Carbohydrate-Binding Modules (CBM) in 2 proteins

GH3 (1): LHK_01846 (NagZ) [ACO74830.1]
GH19 (1): LHK_01150 [ACO74142.1]
GH23 (3): LHK_00755 (SlT) [ACO73748.1]; LHK_01487 (SltY) [ACO74476.1]; LHK_00152 (fragment) [ACO73148.1]
GH23+CBM50+CBM50+CBM50 (1): LHK_00877 [ACO73870.1]
GH24 (4): LHK_01558 [ACO74546.1]; LHK_01627 [ACO74613.1]; LHK_01752 [ACO74736.1]; LHK_02003 (fragment) [ACO74987.1]
GH73 (1): LHK_00438 (FlgJ) [ACO73433.1]
GH102 (1): LHK_02817 [ACO75797.1]
GH103 (1): LHK_01205 (MltB) [ACO74196.1]
GH108 (1): LHK_01552 [ACO74540.1]
GHnc (2): LHK_00101 (RlpA) [ACO73097.1]; LHK_02698 [ACO75679.1]
GT2 (7): LHK_00828 [ACO73821.1]; LHK_00835 [ACO73828.1]; LHK_01294 [ACO74284.1]; LHK_02950 [ACO75928.1]; LHK_00830 [ACO73823.1]; LHK_02953 [ACO75931.1]; LHK_03152 [ACO76130.1]
GT4 (7): LHK_00829 [ACO73822.1]; LHK_00832 [ACO73825.1]; LHK_01106 [ACO74098.1]; LHK_02786 [ACO75766.1]; LHK_02788 [ACO75768.1]; LHK_02787 [ACO75767.1]; LHK_02952 [ACO75930.1]
GT9 (2): LHK_00014 (RfaC) [ACO73010.1]; LHK_02147 (RfaF) [ACO75131.1]
GT19 (1): LHK_02278 (LpxB) [ACO75262.1]
GT26 (1): LHK_00833 [ACO73826.1]
GT28 (1): LHK_03055 [ACO76033.1]
GT30 (1): LHK_00015 [ACO73011.1]
GT41 (1): LHK_02706 [ACO75687.1]
GT51 (2): LHK_01872 (MtgA) [ACO74856.1]; LHK_02959 [ACO75937.1]
GT83 (1): LHK_01295 [ACO74285.1]
GT104 (1): LHK_00709 [ACO73702.1]
GT112 (1): heptosyltransferase (LHK_01902) [ACO74886.1]
GT119 (2): LHK_03074 (MrdB) [ACO76052.1]; LHK_03057 (FtsW) [ACO76035.1]
GT121 (1): LHK_02954 [ACO75932.1]
GTnc (1): LHK_02792 [ACO75772.1]
CE11 (1): LHK_03049 (LpxC) [ACO76027.1]
CBM13 (1): LHK_01331 [ACO74321.1]

Name of this entry: Laribacter hongkongensis HLHK9.